# Vesicle trafficking > ER export trafficking

Organism: Anthoceros agrestis
Source: MapMan bin assignment (PLAZA 5.0)

Vesicle trafficking > ER export trafficking > Coat protein II (COPII) coatomer machinery (11):
- AagrBONN_evm.TU.Sc2ySwM_117.497
- AagrBONN_evm.TU.Sc2ySwM_344.4674
- AagrBONN_evm.TU.Sc2ySwM_369.225
- AagrBONN_evm.TU.Sc2ySwM_117.3828
- AagrBONN_evm.TU.Sc2ySwM_117.4108
- AagrBONN_evm.TU.Sc2ySwM_344.1223
- AagrBONN_evm.TU.Sc2ySwM_362.751
- AagrBONN_evm.TU.Sc2ySwM_368.1973
- AagrBONN_evm.TU.Sc2ySwM_117.2765
- AagrBONN_evm.TU.Sc2ySwM_368.1972
- AagrBONN_evm.TU.Sc2ySwM_117.496

Vesicle trafficking > ER export trafficking > protein cargo receptor activities (4):
AagrBONN_evm.TU.Sc2ySwM_344.1462, AagrBONN_evm.TU.Sc2ySwM_362.235, AagrBONN_evm.TU.Sc2ySwM_344.3371, AagrBONN_evm.TU.Sc2ySwM_228.4129

Vesicle trafficking > ER export trafficking > vesicle tethering (9):
AagrBONN_evm.TU.Sc2ySwM_344.5601, AagrBONN_evm.TU.Sc2ySwM_344.5600, AagrBONN_evm.TU.Sc2ySwM_228.3974, AagrBONN_evm.TU.Sc2ySwM_228.2396, AagrBONN_evm.TU.Sc2ySwM_344.5599, AagrBONN_evm.TU.Sc2ySwM_362.1580, AagrBONN_evm.TU.Sc2ySwM_362.1587, AagrBONN_evm.TU.Sc2ySwM_362.569, AagrBONN_evm.TU.Sc2ySwM_362.2738

Identifier: 22.1
Parent bin: Vesicle trafficking
Child terms with annotated genes: Vesicle trafficking > ER export trafficking > Coat protein II (COPII) coatomer machinery (11); Vesicle trafficking > ER export trafficking > protein cargo receptor activities (4); Vesicle trafficking > ER export trafficking > vesicle tethering (9)
